L-serine biosynthesis in Hymenobacter psychrotolerans DSM 18569

Class: Amino-acid biosynthesis. Proteins placed by automatic annotation (unreviewed entries).

Sub-pathway: L-serine from 3-phospho-D-glycerate
Step 1 of 3: phosphoglycerate dehydrogenase (EC 1.1.1.95); 2-oxoglutarate reductase (EC 1.1.1.399). Genes: SAMN02746009_01867 (A0A1M6WQY4)
  (2R)-3-phosphoglycerate + NAD(+) = 3-phosphooxypyruvate + NADH + H(+) [RHEA:12641]
  (R)-2-hydroxyglutarate + NAD(+) = 2-oxoglutarate + NADH + H(+) [RHEA:49612]
Step 2 of 3: phosphoserine transaminase (EC 2.6.1.52). Genes: SAMN02746009_01615 (A0A1M6VI23)
  O-phospho-L-serine + 2-oxoglutarate = 3-phosphooxypyruvate + L-glutamate [RHEA:14329]
  4-(phosphooxy)-L-threonine + 2-oxoglutarate = (R)-3-hydroxy-2-oxo-4-phosphooxybutanoate + L-glutamate [RHEA:16573]
